FGF23 signaling in hypophosphatemic rickets and related disorders
Mus musculus pathway, WikiPathways WP4790
This pathway was inferred from Homo sapiens pathway WP4790.gpml (WP4790_r140103) with a 96.0% conversion rate.
Classified as: altered fibroblast growth factor 23 signaling pathway; osteoblast; Crouzon syndrome; childhood hypophosphatasia; rickets; Pfeiffer syndrome; X-linked dominant hypophosphatemic rickets; adult hypophosphatasia; Muenke Syndrome; achondroplasia; hypochondroplasia

Hypophosphatemic rickets refers to a group of rare genetic disorders characterised by  clinical and radiographical features similar to rickets but caused by abnormalities in phosphate metabolism. The most common form, X-linked hypophosphatemic rickets (XLH), is caused by inactivating mutations in the PHEX gene, which encodes the phosphate-regulating neutral endopeptidase PHEX.  Patients with XLH have elevated levels of fibroblast growth factor 23 (FGF23), which is thought to mediate many of the clinical manifestations of the disease. Elevated FGF23 levels have also been observed in other hypophosphatemic disorders, yet the role of FGF23 in the pathophysiology of these disorders is incompletely understood. This pathway illustrates hypophosphatemic and autocrine/paracrine molecular pathways that have been proposed to link FGF23 to the bone abnormalities observed in XLH and related disorders. For further details, see Beck-Nielsen et al.

Interactions (the order is not curated; it follows the arrows of the diagram):
1. Kl leads to OMIM:617994 Tumoral calcinosis, hyperphosphatemic, familial, 3 (dashed line)
2. Kl is converted to KLOTHO deficiency
3. KLOTHO deficiency stimulates Fgf23 [nucleus]
4. Fgf23 [nucleus] leads to OMIM:617993 Tumoral calcinosis, hyperphosphatemic, familial, 2; OMIM:193100 Hypophosphatemic rickets, autosomal dominant (dashed line)
5. Fgf23 [nucleus] is converted to FGF23 signaling [osteoblast]
6. FGF23 signaling [osteoblast] inhibits Cyp27b1
7. FGF23 signaling [osteoblast] is converted to Cyp24a1
8. FGF23 signaling [osteoblast] is converted to Fgfr3 [osteoblast]
9. FGF23 signaling [osteoblast] is converted to Fgfr2 [osteoblast]
10. FGF23 signaling [osteoblast] inhibits Pth [thyroid gland] + Cyp24a1 [systemic circulation] (this step inhibits Slc34a3 [kidney]; this step inhibits Cyp27b1 [systemic circulation]; this step inhibits Slc34a1 [kidney])
11. Cyp27b1 leads to OMIM:264700 Vitamin D hydroxylation-deficient rickets, Type 1A (dashed line)
12. Cyp27b1 is converted to Locally produced calcitrol [osteoblast]
13. Locally produced calcitrol [osteoblast] inhibits Pyrophosphate [osteoblast]
14. Locally produced calcitrol [osteoblast] is converted to Cdkn1a [osteoblast]
15. Locally produced calcitrol [osteoblast] inhibits Ccnd1 [osteoblast]
16. Locally produced calcitrol [osteoblast] inhibits Spp1 [osteoblast]
17. Pyrophosphate [osteoblast] inhibits Phosphate liberated from pyrophosphate [osteoblast]
18. Pyrophosphate [osteoblast] inhibits Hydroxyapatite formation [osteoblast]
19. Phosphate liberated from pyrophosphate [osteoblast] inhibits Osteomalacia [osteoblast]
20. Hydroxyapatite formation [osteoblast] inhibits Osteomalacia [osteoblast]
21. Hydroxyapatite formation [osteoblast] inhibits Rickets [osteoblast]
22. Cdkn1a [osteoblast] inhibits Rickets [osteoblast]
23. Ccnd1 [osteoblast] is converted to Rickets [osteoblast]
24. Spp1 [osteoblast] is converted to pASARM [osteoblast]
25. pASARM [osteoblast] is converted to Hydroxyapatite formation [osteoblast]
26. Cyp24a1 inhibits Locally produced calcitrol [osteoblast]
27. Fgfr3 [osteoblast] leads to OMIM:146000 Hypochondroplasia; OMIM:610474 Camptodactyly, tall stature, and hearing loss syndrome; OMIM:187601 Thanatophoric dysplasia, type II; OMIM:616482 Achondroplasia, severe, with developmental delay and acanthosis nigricans; OMIM:602849 Muenke syndrome; OMIM:100800 Achondroplasia; OMIM:187600 Thanatophoric dysplasia, type I; OMIM:612247 Crouzon syndrome with acanthosis nigricans (dashed line)
28. Fgfr3 [osteoblast] inhibits Alpl [osteoblast]
29. Alpl [osteoblast] inhibits Pyrophosphate [osteoblast]
30. Alpl [osteoblast] leads to OMIM:146300 Hypophosphatasia, adult; OMIM:241500 Hypophosphatasia, infantile (dashed line)
31. Fgfr2 [osteoblast] inhibits Alpl [osteoblast]
32. Fgfr2 [osteoblast] leads to OMIM:123790 Beare-Stevenson cutis gyrata syndrome; OMIM:101200 Apert syndrome; OMIM:149730 Lacrimoauriculodentodigital syndrome; OMIM:101600 Pfeiffer syndrome; OMIM:614592 Bent bone dysplasia syndrome; OMIM:123500 Crouzon syndrome (dashed line)
33. Pth [thyroid gland] is converted to Calcitrol [systemic circulation]
34. Calcitrol [systemic circulation] is converted to Phosphate absorption [gastro-intestinal tract]
35. Phosphate absorption [gastro-intestinal tract] inhibits Hypophosphataemia [systemic circulation]
36. Hypophosphataemia [systemic circulation] inhibits Chondrocyte differentiation [systemic circulation]
37. Hypophosphataemia [systemic circulation] inhibits Hydroxyapatite [systemic circulation]
38. Chondrocyte differentiation [systemic circulation] inhibits Rickets [osteoblast]
39. Hydroxyapatite [systemic circulation] inhibits Rickets [osteoblast]
40. Hydroxyapatite [systemic circulation] inhibits Malacia [systemic circulation]
41. Phosphorous stimulates Ros1 [osteoblast]
42. Ros1 [osteoblast] stimulates Fgf23 [nucleus]
43. Iron deficiency stimulates Stabilization of nuclear HIF1A [osteoblast]
44. Stabilization of nuclear HIF1A [osteoblast] stimulates Fgf23 [nucleus]
45. Phex [osteoblast] leads to OMIM:307800 Hypophosphatemic rickets, X-linked dominant (dashed line)
46. Phex [osteoblast] is converted to Dmp1:Phex complex
47. Dmp1:Phex complex inhibits Fgf23 [nucleus]
48. Dmp1:Phex complex is converted to Proprotein convertases [osteoblast]
49. Proprotein convertases [osteoblast] catalyses FGF23 degradation [osteoblast]
50. Dmp1 [osteoblast] leads to OMIM:241520 Hypophosphatemic rickets, autosomal recessive, 1 (dashed line)
51. Dmp1 [osteoblast] is converted to Dmp1:Phex complex
52. Activated renin angiotensin system stimulates Fgf23 [nucleus]
53. Enpp1 [osteoblast] leads to OMIM:613312 Hypophosphatemic rickets, autosomal recessive, 2 (dashed line)
54. Enpp1 [osteoblast] inhibits Fgf23 [nucleus]
55. 25-Hydroxyvitamin D is converted to Calcitrol (catalysed by Cyp27b1)
56. Calcitrol stimulates Actin skeleton reorganization [osteoblast]
57. Calcitrol stimulates (Nfkb2, Nfkb1)
58. Actin skeleton reorganization [osteoblast] stimulates Fgf23 [nucleus]
59. (Nfkb2, Nfkb1) stimulates (Orai1, CYP11B2)
60. (Orai1, CYP11B2) stimulates Fgf23 [nucleus]
61. Fam20c [osteoblast] inhibits Fgf23 [nucleus]
62. Fam20c [osteoblast] is converted to Proprotein convertases [osteoblast]
63. Fam20c [osteoblast] leads to OMIM:259775 Raine syndrome [osteoblast] (dashed line)
64. Ca²⁺ stimulates Fgf23 [nucleus]
65. Galnt3 [osteoblast] inhibits FGF23 degradation [osteoblast]
66. Galnt3 [osteoblast] leads to OMIM:211900 Tumoral calcinosis, hyperphosphatemic, familial, 1 [osteoblast] (dashed line)
67. Cyp27b1 [systemic circulation] leads to OMIM:264700 Vitamin D hydroxylation-deficient rickets, Type 1A (dashed line)
68. Cyp27b1 [systemic circulation] is converted to Calcitrol [systemic circulation]
69. Cyp24a1 [systemic circulation] inhibits Calcitrol [systemic circulation]
70. Slc34a1 [kidney] inhibits Phosphate loss [systemic circulation]
71. Phosphate loss [systemic circulation] is converted to Hypophosphataemia [systemic circulation]
72. Slc34a3 [kidney] inhibits Phosphate loss [systemic circulation]
73. Slc34a3 [kidney] leads to OMIM:241530 Hypophosphatemic rickets with hypercalciuria, hereditary [systemic circulation] (dashed line)

Genes and proteins (23): Fgfr3, Dmp1, Ros1, Orai1, Cyp11b2, Fam20c, Phex, Kl, Pth, Ccnd1, Galnt3, Nfkb2, Alpl, Fgf23, Spp1, Cyp27b1, Slc34a1, Nfkb1, Cdkn1a, Enpp1, Cyp24a1, Fgfr2, Slc34a3

Metabolites: Ca²⁺ (CHEBI:29108), 25-Hydroxyvitamin D (CHEBI:86319), Phosphorous (CHEBI:30207), Pyrophosphate (CHEBI:29888)

Diagram labels: Osteoblast; Gastro-intestinal tract; Thyroid gland; Systemic circulation; Kidney
References:
- Beck-Nielsen SS et al. (2019) FGF23 and its role in X-linked hypophosphatemia-related morbidity. Orphanet J Rare Dis. PMID 30808384